Purine nucleoside salvage in Lingula anatina

Class: Purine metabolism. Proteins placed by automatic annotation (unreviewed entries).

Member: purine-nucleoside phosphorylase (EC 2.4.2.1). Genes: LOC106165023 (A0A1S3IJX8)
  a purine D-ribonucleoside + phosphate = a purine nucleobase + alpha-D-ribose 1-phosphate [RHEA:19805]
Member: purine-nucleoside phosphorylase (EC 2.4.2.1). Genes: LOC106172527 (A0A1S3JF13)
  inosine + phosphate = alpha-D-ribose 1-phosphate + hypoxanthine [RHEA:27646]
  guanosine + phosphate = alpha-D-ribose 1-phosphate + guanine [RHEA:13233]
  2'-deoxyguanosine + phosphate = 2-deoxy-alpha-D-ribose 1-phosphate + guanine [RHEA:27738]
  2'-deoxyinosine + phosphate = 2-deoxy-alpha-D-ribose 1-phosphate + hypoxanthine [RHEA:27750]
